MapMan bin: RNA processing > ribonuclease activities > RNA-dependent RNase P complex > component RPP38/POP3
Species: Pisum sativum
Database: MapMan bin assignment (PLAZA 5.0)
Identifier: 16.6.3.3
Parent bin: RNA processing > ribonuclease activities > RNA-dependent RNase P complex

Genes assigned to this bin (1):
- Psat7g015240
